Protein glycosylation in Chytriomyces confervae

Class: Protein modification. Proteins placed by automatic annotation (unreviewed entries).

Member: UDP-N-acetylglucosamine--dolichyl-phosphate N-acetylglucosaminephosphotransferase (EC 2.7.8.15). Genes: CcCBS67573_g04013 (A0A507FEP2)
  a di-trans,poly-cis-dolichyl phosphate + UDP-N-acetyl-alpha-D-glucosamine = an N-acetyl-alpha-D-glucosaminyl-diphospho-di-trans,poly-cis-dolichol + UMP [RHEA:13289]
Member: dolichyldiphosphatase (EC 3.6.1.43). Genes: CcCBS67573_g04020 (A0A507FHD4)
  a di-trans,poly-cis-dolichyl diphosphate + H2O = a di-trans,poly-cis-dolichyl phosphate + phosphate + H(+) [RHEA:14385]
Member: alpha-1,6-mannosyl-glycoprotein 6-beta-N-acetylglucosaminyltransferase (EC 2.4.1.155). Genes: CcCBS67573_g00693 (A0A507FNM4), CcCBS67573_g00692 (A0A507FQR4)
  N(4)-{beta-D-GlcNAc-(1->2)-[beta-D-GlcNAc-(1->4)]-alpha-D-Man-(1->3)-[beta-D-GlcNAc-(1->2)-alpha-D-Man-(1->6)]-beta-D-Man-(1->4)-beta-D-GlcNAc-(1->4)-beta-D-GlcNAc}-L-asparaginyl-[protein] + UDP-N-acetyl-alpha-D-glucosamine = N(4)-{beta-D-GlcNAc-(1->2)-[beta-D-GlcNAc-(1->4)]-alpha-D-Man-(1->3)-[beta-D-GlcNAc-(1->2)-[beta-D-GlcNAc-(1->6)]-alpha-D-Man-(1->6)]-beta-D-Man-(1->4)-beta-D-GlcNAc-(1->4)-beta-D-GlcNAc}-L-asparaginyl-[protein] + UDP + H(+) [RHEA:16921]
Member: dolichyl-phosphate beta-D-mannosyltransferase (EC 2.4.1.83). Genes: CcCBS67573_g10368 (A0A507D2B0)
  a di-trans,poly-cis-dolichyl phosphate + GDP-alpha-D-mannose = a di-trans,poly-cis-dolichyl beta-D-mannosyl phosphate + GDP [RHEA:21184]
Member: dolichyl-diphosphooligosaccharide--protein glycotransferase (EC 2.4.99.18). Genes: CcCBS67573_g09768 (A0A507DN58)
  a di-trans,poly-cis-dolichyl diphosphooligosaccharide + L-asparaginyl-[protein] = N(4)-(oligosaccharide-(1->4)-N-acetyl-beta-D-glucosaminyl-(1->4)-N-acetyl-beta-D-glucosaminyl)-L-asparaginyl-[protein] + a di-trans,poly-cis-dolichyl diphosphate + H(+) [RHEA:22980]
Member: GDP-Man:Man1GlcNAc2-PP-dolichol alpha-1,3-mannosyltransferase (EC 2.4.1.132); GDP-Man:Man2GlcNAc2-PP-dolichol alpha-1,6-mannosyltransferase (EC 2.4.1.257). Genes: CcCBS67573_g07244 (A0A507EY25)
  a beta-D-Man-(1->4)-beta-D-GlcNAc-(1->4)-alpha-D-GlcNAc-diphospho-di-trans,poly-cis-dolichol + GDP-alpha-D-mannose = an alpha-D-Man-(1->3)-beta-D-Man-(1->4)-beta-D-GlcNAc-(1->4)-alpha-D-GlcNAc-diphospho-di-trans,poly-cis-dolichol + GDP + H(+) [RHEA:29515]
  an alpha-D-Man-(1->3)-beta-D-Man-(1->4)-beta-D-GlcNAc-(1->4)-alpha-D-GlcNAc-diphospho-di-trans,poly-cis-dolichol + GDP-alpha-D-mannose = an alpha-D-Man-(1->3)-[alpha-D-Man-(1->6)]-beta-D-Man-(1->4)-beta-D-GlcNAc-(1->4)-alpha-D-GlcNAc-diphospho-di-trans,poly-cis-dolichol + GDP + H(+) [RHEA:29519]
Member: dolichyl-P-Man:Man5GlcNAc2-PP-dolichol alpha-1,3-mannosyltransferase (EC 2.4.1.258). Genes: ALG3 (CcCBS67573_g07613, A0A507ESB2)
  an alpha-D-Man-(1->2)-alpha-D-Man-(1->2)-alpha-D-Man-(1->3)-[alpha-D-Man-(1->6)]-beta-D-Man-(1->4)-beta-D-GlcNAc-(1->4)-alpha-D-GlcNAc-diphospho-di-trans,poly-cis-dolichol + a di-trans,poly-cis-dolichyl beta-D-mannosyl phosphate = an alpha-D-Man-(1->2)-alpha-D-Man-(1->2)-alpha-D-Man-(1->3)-[alpha-D-Man-(1->3)-alpha-D-Man-(1->6)]-beta-D-Man-(1->4)-beta-D-GlcNAc-(1->4)-alpha-D-GlcNAc-diphospho-di-trans,poly-cis-dolichol + a di-trans,poly-cis-dolichyl phosphate + H(+) [RHEA:29527]
Member: dolichyl-P-Man:Man7GlcNAc2-PP-dolichol alpha-1,6-mannosyltransferase (EC 2.4.1.260). Genes: CcCBS67573_g04290 (A0A507FDL8), CcCBS67573_g01131 (A0A507FMS4)
  an alpha-D-Man-(1->2)-alpha-D-Man-(1->2)-alpha-D-Man-(1->3)-[alpha-D-Man-(1->2)-alpha-D-Man-(1->3)-alpha-D-Man-(1->6)]-beta-D-Man-(1->4)-beta-D-GlcNAc-(1->4)-alpha-D-GlcNAc-diphospho-di-trans,poly-cis-dolichol + a di-trans,poly-cis-dolichyl beta-D-mannosyl phosphate = an alpha-D-Man-(1->2)-alpha-D-Man-(1->2)-alpha-D-Man-(1->3)-[alpha-D-Man-(1->2)-alpha-D-Man-(1->3)-[alpha-D-Man-(1->6)]-alpha-D-Man-(1->6)]-beta-D-Man-(1->4)-beta-D-GlcNAc-(1->4)-alpha-D-GlcNAc-diphospho-di-trans,poly-cis-dolichol + a di-trans,poly-cis-dolichyl phosphate + H(+) [RHEA:29535]
Member: dolichyl-P-Glc:Glc1Man9GlcNAc2-PP-dolichol alpha-1,3-glucosyltransferase (EC 2.4.1.265). Genes: CcCBS67573_g02151 (A0A507FJL5)
  an alpha-D-Glc-(1->3)-alpha-D-Man-(1->2)-alpha-D-Man-(1->2)-alpha-D-Man-(1->3)-[alpha-D-Man-(1->2)-alpha-D-Man-(1->3)-[alpha-D-Man-(1->2)-alpha-D-Man-(1->6)]-alpha-D-Man-(1->6)]-beta-D-Man-(1->4)-beta-D-GlcNAc-(1->4)-alpha-D-GlcNAc-diphospho-di-trans,poly-cis-dolichol + a di-trans,poly-cis-dolichyl beta-D-glucosyl phosphate = an alpha-D-Glc-(1->3)-alpha-D-Glc-(1->3)-alpha-D-Man-(1->2)-alpha-D-Man-(1->2)-alpha-D-Man-(1->3)-[alpha-D-Man-(1->2)-alpha-D-Man-(1->3)-[alpha-D-Man-(1->2)-alpha-D-Man-(1->6)]-alpha-D-Man-(1->6)]-beta-D-Man-(1->4)-beta-D-GlcNAc-(1->4)-alpha-D-GlcNAc-diphospho-di-trans,poly-cis-dolichol + a di-trans,poly-cis-dolichyl phosphate + H(+) [RHEA:31307]
Member: protein O-mannose beta-1,4-N-acetylglucosaminyltransferase (EC 2.4.1.312). Genes: CcCBS67573_g02856 (A0A507FJS2)
  3-O-(alpha-D-mannosyl)-L-threonyl-[protein] + UDP-N-acetyl-alpha-D-glucosamine = 3-O-(N-acetyl-beta-D-glucosaminyl-(1->4)-alpha-D-mannosyl)-L-threonyl-[protein] + UDP + H(+) [RHEA:37663]
Member: dolichyl-phosphate-mannose--protein mannosyltransferase (EC 2.4.1.109). Genes: CcCBS67573_g10542 (A0A507CS42), CcCBS67573_g08022 (A0A507ENF1), CcCBS67573_g08070 (A0A507ER17), CcCBS67573_g06531 (A0A507F490), CcCBS67573_g03343 (A0A507FI35), CcCBS67573_g01757 (A0A507FKY9)
  a di-trans,poly-cis-dolichyl beta-D-mannosyl phosphate + L-threonyl-[protein] = 3-O-(alpha-D-mannosyl)-L-threonyl-[protein] + a di-trans,poly-cis-dolichyl phosphate + H(+) [RHEA:53396]
  a di-trans,poly-cis-dolichyl beta-D-mannosyl phosphate + L-seryl-[protein] = 3-O-(alpha-D-mannosyl)-L-seryl-[protein] + a di-trans,poly-cis-dolichyl phosphate + H(+) [RHEA:17377]
Other members. Genes: STT3 (CcCBS67573_g09143, A0A507E6G7), STT3 (CcCBS67573_g09105, A0A507E7T9), CcCBS67573_g08344 (A0A507EN78), CcCBS67573_g07834 (A0A507ET55), CcCBS67573_g06197 (A0A507F6V5), STT3 (CcCBS67573_g05624, A0A507FCV3), STT3 (CcCBS67573_g03664, A0A507FFR0), CcCBS67573_g03203 (A0A507FGJ6), CcCBS67573_g02235 (A0A507FJR1), CcCBS67573_g01874 (A0A507FK97), STT3 (CcCBS67573_g01685, A0A507FMS0), CcCBS67573_g02224 (A0A507FN87)
